Organism: Lentisphaera araneosa HTCC2155. Proteins placed by automatic annotation (unreviewed entries).

Sub-pathway: 5-aminolevulinate from L-glutamyl-tRNA(Glu)
Step 1 of 2: glutamyl-tRNA reductase (EC 1.2.1.70). Genes: hemA (LNTAR_01402, A6DR74)
  (S)-4-amino-5-oxopentanoate + tRNA(Glu) + NADP(+) = L-glutamyl-tRNA(Glu) + NADPH + H(+) [RHEA:12344]
Step 2 of 2: glutamate-1-semialdehyde 2,1-aminomutase (EC 5.4.3.8). Genes: hemL (LNTAR_05206, A6DLM8)
  (S)-4-amino-5-oxopentanoate = 5-aminolevulinate [RHEA:14265]

Sub-pathway: coproporphyrinogen-III from 5-aminolevulinate
Step 1 of 4: porphobilinogen synthase (EC 4.2.1.24). Genes: LNTAR_01140 (A6DKR5)
  2 5-aminolevulinate = porphobilinogen + 2 H2O + H(+) [RHEA:24064]
Step 3 of 4: uroporphyrinogen-III synthase (EC 4.2.1.75). Genes: LNTAR_04666 (A6DQN2)
  hydroxymethylbilane = uroporphyrinogen III + H2O [RHEA:18965]
Step 4 of 4: uroporphyrinogen decarboxylase (EC 4.1.1.37). Genes: hemE (LNTAR_05211, A6DLM9)
  uroporphyrinogen III + 4 H(+) = coproporphyrinogen III + 4 CO2 [RHEA:19865]

Sub-pathway: protoporphyrinogen-IX from coproporphyrinogen-III (O2 route)
Step 1 of 1: coproporphyrinogen oxidase (EC 1.3.3.3). Genes: hemF (LNTAR_04651, A6DQM9)
  coproporphyrinogen III + O2 + 2 H(+) = protoporphyrinogen IX + 2 CO2 + 2 H2O [RHEA:18257]

Pathway: protoporphyrin-IX biosynthesis (porphyrin-containing compound metabolism) in Lentisphaera araneosa HTCC2155.
